Glutathione biosynthesis in Derxia gummosa DSM 723

Class: Sulfur metabolism. Proteins placed by automatic annotation (unreviewed entries).

Sub-pathway: glutathione from L-cysteine and L-glutamate
Step 2 of 2: glutathione synthase (EC 6.3.2.3). Genes: gshB (A0A8B6X5R4)
  gamma-L-glutamyl-L-cysteine + glycine + ATP = glutathione + ADP + phosphate + H(+) [RHEA:13557]
